# Longevity regulating pathway - multiple species - Pimephales promelas (fathead minnow)
KEGG pathway pprm04213
Organism: Pimephales promelas (fathead minnow) (Eukaryotes > Animals > Fishes > Cypriniformes)
The steps and any description are KEGG's general ones. This genome's genes are matched to them by orthology.
Class: Organismal Systems > Aging

[Interactions and regulation (reference wiring, genes placed by orthology)]
  insb/ins activates insra/insrb/120486241 [INSR].
  insra/insrb/120486241 [INSR] activates irs1 group (irs1, irs4a, irs4b, irs2b, irs2a).
  irs1 group activates pik3cd group (pik3cd, pik3cb, pik3ca, pik3r3b, pik3r3a, pik3r1, pik3r2, zgc:158659).
  pik3cd group activates Phosphatidylinositol-3,4,5-trisphosphate.
  Phosphatidylinositol-3,4,5-trisphosphate activates akt1 group (akt1, akt2, akt3a, akt3b, 120476176 [AKT]).
  akt1 group activates adcy1b group (adcy1b, adcy1a, adcy2b, adcy2a, adcy3a, adcy5, adcy6b, adcy6a, adcy7, adcy8, adcy9b, adcy9a, 120460244 [ADCY3], si:ch211-132f19.7, si:dkey-206f10.1).
  akt1 group inhibits foxo1a group (foxo1a, foxo1b, foxo3a, foxo3b) by phosphorylation.
  akt1 group activates mtor/rptor/akt1s1 by phosphorylation.
  akt1 group indirectly activates prkaa1 group (prkaa1, prkaa2, prkab1b, prkab1a, prkab2, prkag3a, prkag1, prkag2b, prkag3b, prkag2a).
  adcy1b group activates 3',5'-Cyclic AMP.
  3',5'-Cyclic AMP activates prkacab group (prkacab, prkacbb, prkacba, 120491168 [PKA]).
  prkacab group inhibits foxo1a group by phosphorylation.
  foxo1a group induces expression of sod2, cat and atg5.
  prkaa1 group inhibits mtor/rptor/akt1s1.
  mtor/rptor/akt1s1 activates rps6kb1b/rps6kb1a by phosphorylation.
  igf1 activates igf1rb/igf1ra.
  igf1rb/igf1ra activates hrasb group (hrasb, hrasa, kras, nras, 120489627 [KRAS]).
  hrasb group activates pik3cd group.
  insb/ins/igf1 activates igf1rb/igf1ra.
  igf1rb/igf1ra activates irs1 and pik3cd group.
  irs1 activates pik3cd group.
  akt1 group inhibits foxo3a/foxo3b by phosphorylation.
  akt1 group activates mtor/rptor by phosphorylation.
  foxo3a/foxo3b induces expression of sod2/sod1 and hspa1b group (hspa1b, hsc70, hspa8, hspa8b, hsp70.3, cryabb, cryaba, 120489416 [HSPA1_6_8], 120489688 [HSPA1_6_8], 120490127 [HSPA1_6_8], 120490266 [HSPA1_6_8], 120472272 [CRYAB]).
  mtor/rptor activates rps6kb1b/rps6kb1a by phosphorylation.
  mtor/rptor inhibits eif4ebp2.
  eif4ebp2 induces expression of sod2/sod1 and hspa1b group.
  sirt1 activates foxo1a group.
  prkaa1 group inhibits mtor/rptor.
  hdac1 indirectly inhibits sirt1.
  insra/insrb/120486241 [INSR] activates irs1 and pik3cb group (pik3cd, pik3cb, pik3ca, zgc:158659).
  irs1 activates pik3cb group.
  pik3cb group activates Phosphatidylinositol-3,4,5-trisphosphate.
  rps6kb1b/rps6kb1a inhibits foxa2.
  foxa2 induces expression of sod2 and cat.
  foxo3a/foxo3b induces expression of sod2 and cat.
  sirt1 activates foxo3a/foxo3b.

[Genes]
  pik3cd (120463328): phosphatidylinositol 4,5-bisphosphate 3-kinase catalytic subunit delta isoform [K00922; EC 2.7.1.153]
  zgc:158659 (120463436): phosphatidylinositol 4,5-bisphosphate 3-kinase catalytic subunit alpha isoform isoform X1 [K00922; EC 2.7.1.153]
  pik3cb (120464703): phosphatidylinositol 4,5-bisphosphate 3-kinase catalytic subunit beta isoform-like isoform X1 [K00922; EC 2.7.1.153]
  pik3ca (120480566): phosphatidylinositol 4,5-bisphosphate 3-kinase catalytic subunit alpha isoform [K00922; EC 2.7.1.153]
  pik3r3b (120460087): LOW QUALITY PROTEIN: phosphoinositide-3-kinase, regulatory subunit 3b (gamma) [K02649]
  pik3r3a (120468781): phosphoinositide-3-kinase, regulatory subunit 3a (gamma) [K02649]
  pik3r3a (120468782): phosphatidylinositol 3-kinase regulatory subunit gamma-like [K02649]
  pik3r1 (120472399): phosphatidylinositol 3-kinase regulatory subunit alpha isoform X1 [K02649]
  pik3r2 (120482851): phosphatidylinositol 3-kinase regulatory subunit beta [K02649]
  hrasb (120464885): HRas proto-oncogene, GTPase b [K02833]
  hrasa (120473360): HRas proto-oncogene, GTPase a [K02833]
  hspa1b (120469115): heat shock 70 kDa protein 1B [K03283]
  hsc70 (120478686): heat shock cognate 71 kDa protein [K03283]
  hspa8 (120483031): heat shock cognate 71 kDa protein [K03283]
  hspa8b (120489406): heat shock cognate 70 kDa protein-like [K03283]
  120489416: heat shock cognate 70 kDa protein-like [K03283]
  120489688: heat shock 70 kDa protein [K03283]
  120490127: heat shock 70 kDa protein-like [K03283]
  hsp70.3 (120490129): heat shock cognate 70-kd protein, tandem duplicate 3 [K03283]
  120490266: heat shock 70 kDa protein-like [K03283]
  clpb (120488267): ATP-dependent Clp protease ATP-binding subunit ClpB [K03695]
  cat (120477821): catalase-like [K03781; EC 1.11.1.6]
  prkacab (120460052): cAMP-dependent protein kinase catalytic subunit alpha [K04345; EC 2.7.11.11]
  prkacbb (120461561): protein kinase, cAMP-dependent, catalytic, beta b isoform X1 [K04345; EC 2.7.11.11]
  prkacba (120464256): protein kinase, cAMP-dependent, catalytic, beta a [K04345; EC 2.7.11.11]
  120491168: cAMP-dependent protein kinase catalytic subunit alpha [K04345; EC 2.7.11.11]
  akt1 (120473207): RAC-alpha serine/threonine-protein kinase [K04456; EC 2.7.11.1]
  akt2 (120473888): RAC-beta serine/threonine-protein kinase [K04456; EC 2.7.11.1]
  120476176: RAC serine/threonine-protein kinase [K04456; EC 2.7.11.1]
  akt3a (120479738): RAC-gamma serine/threonine-protein kinase [K04456; EC 2.7.11.1]
  akt3b (120489082): RAC-gamma serine/threonine-protein kinase [K04456; EC 2.7.11.1]
  insb (120460588): preproinsulin b [K04526]
  ins (120461675): insulin [K04526]
  insra (120465058): insulin receptor a [K04527; EC 2.7.10.1]
  insrb (120486240): insulin receptor [K04527; EC 2.7.10.1]
  120486241: insulin receptor [K04527; EC 2.7.10.1]
  sod2 (120494042): superoxide dismutase, Fe-Mn family [K04564; EC 1.15.1.1]
  sod1 (120476487): superoxide dismutase, Cu-Zn family [K04565; EC 1.15.1.1]
  rps6kb1b (120478835): ribosomal protein S6 kinase beta-1 [K04688; EC 2.7.11.1]
  rps6kb1a (120483149): ribosomal protein S6 kinase beta-1 isoform X1 [K04688; EC 2.7.11.1]
  igf1rb (120469797): insulin-like growth factor 1b receptor [K05087; EC 2.7.10.1]
  igf1ra (120487871): insulin-like growth factor 1a receptor isoform X1 [K05087; EC 2.7.10.1]
  igf1 (120477039): insulin-like growth factor I [K05459]
  hdac1 (120485246): histone deacetylase 1 isoform X1 [K06067; EC 3.5.1.98]
  irs4a (120473670): insulin receptor substrate 2-B [K07187]
  irs4b (120477286): insulin receptor substrate 2 [K07187]
  irs2b (120487082): insulin receptor substrate 2 [K07187]
  irs2a (120495327): insulin receptor substrate 2a [K07187]
  prkaa1 (120469577): 5'-AMP-activated protein kinase catalytic subunit alpha-1 isoform X1 [K07198; EC 2.7.11.31]
  prkaa2 (120493933): 5'-AMP-activated protein kinase catalytic subunit alpha-2 [K07198; EC 2.7.11.31]
  prkab1b (120473501): 5'-AMP-activated protein kinase subunit beta-1b isoform X1 [K07199]
  prkab1a (120481670): 5'-AMP-activated protein kinase subunit beta-1a [K07199]
  prkab2 (120491192): 5'-AMP-activated protein kinase subunit beta-2 [K07199]
  prkag3a (120460531): 5'-AMP-activated protein kinase subunit gamma-1 isoform X1 [K07200]
  prkag1 (120467945): 5'-AMP-activated protein kinase subunit gamma-1 isoform X1 [K07200]
  prkag2b (120482696): 5'-AMP-activated protein kinase subunit gamma-1 isoform X1 [K07200]
  prkag3b (120486952): 5'-AMP-activated protein kinase subunit gamma-3b isoform X1 [K07200]
  prkag2a (120488145): 5'-AMP-activated protein kinase subunit gamma-2a isoform X1 [K07200]
  foxo1a (120470518): forkhead box protein O1-A [K07201]
  foxo1b (120483200): forkhead box protein O1-B [K07201]
  mtor (120483559): serine/threonine-protein kinase mTOR [K07203; EC 2.7.11.1]
  rptor (120467212): regulatory-associated protein of mTOR isoform X1 [K07204]
  kras (120458984): GTPase KRas isoform X1 [K07827]
  120489627: zgc:55558 [K07827]
  nras (120474677): GTPase NRas [K07828]
  foxa2 (120462408): LOW QUALITY PROTEIN: forkhead box protein A2 [K08035]
  adcy1b (120461652): adenylate cyclase 1 [K08041; EC 4.6.1.1]
  adcy1a (120493956): adenylate cyclase 1 [K08041; EC 4.6.1.1]
  adcy2b (120485252): adenylate cyclase 2 [K08042; EC 4.6.1.1]
  adcy2a (120495022): adenylate cyclase 2 [K08042; EC 4.6.1.1]
  120460244: adenylate cyclase 3 [K08043; EC 4.6.1.1]
  adcy3a (120462680): adenylate cyclase 3 [K08043; EC 4.6.1.1]
  adcy5 (120469763): adenylate cyclase 5 [K08045; EC 4.6.1.1]
  adcy6b (120463384): adenylate cyclase 6 [K08046; EC 4.6.1.1]
  adcy6a (120488223): adenylate cyclase 6 [K08046; EC 4.6.1.1]
  adcy7 (120468737): adenylate cyclase 7 [K08047; EC 4.6.1.1]
  si:ch211-132f19.7 (120481867): adenylate cyclase 8 [K08048; EC 4.6.1.1]
  si:dkey-206f10.1 (120494248): adenylate cyclase 8 [K08048; EC 4.6.1.1]
  adcy8 (120495233): adenylate cyclase 8 [K08048; EC 4.6.1.1]
  adcy9b (120489506): adenylate cyclase 9 [K08049; EC 4.6.1.1]
  adcy9a (120495239): adenylate cyclase 9 [K08049; EC 4.6.1.1]
  atg5 (120481030): autophagy protein 5 [K08339]
  foxo3a (120480212): forkhead box protein O3a [K09408]
  foxo3b (120493778): forkhead box protein O3B [K09408]
  cryabb (120472270): crystallin, alpha B [K09542]
  120472272: crystallin, alpha B [K09542]
  cryaba (120478591): crystallin, alpha B [K09542]
  sirt1 (120460788): NAD-dependent protein deacetylase sirtuin-1 [K11411; EC 2.3.1.286]
  irs1 (120478817): insulin receptor substrate 1-B isoform X1 [K16172]
  akt1s1 (120489305): histone H3.v1 [K16184]
  eif4ebp2 (120479393): eukaryotic translation initiation factor 4E-binding protein 2 [K18644]
